MapMan bin: RNA biosynthesis > transcriptional regulation > transcriptional repression > PPD-KIX repressor complex > component KIX
Species: Dioscorea dumetorum
Database: MapMan bin assignment (PLAZA 5.0)
Identifier: 15.5.51.7.2
Parent bin: RNA biosynthesis > transcriptional regulation > transcriptional repression > PPD-KIX repressor complex

Genes assigned to this bin (1):
- DDU613G0072
